Organism: Cicer arietinum ICC4958
Source: Carietinum_icc4958Cyc enzyme list, placed on PMN pathways by enzyme name (computationally predicted pathway/genome database)

Steps:
1. uroporphyrinogen-III + 4 H+ => coproporphyrinogen III + 4 CO2 (EC 4.1.1.37)
   enzyme: uroporphyrinogen decarboxylase, encoded by Ca_13220, Ca_01795
2. coproporphyrinogen III + dioxygen + 2 H+ => protoporphyrinogen IX + 2 CO2 + 2 H2O (EC 1.3.3.3)
   enzyme: coproporphyrinogen III oxidase, encoded by Ca_03215
3. protoporphyrinogen IX + 3 dioxygen => protoporphyrin IX + 3 hydrogen peroxide (EC 1.3.3.4)
   enzyme: protoporphyrinogen oxidase, encoded by Ca_25725, Ca_08208, Ca_28747, Ca_16992
4. protoporphyrin IX + Fe2+ => protoheme + 2 H+ (EC 4.98.1.1; location: periplasm (sensu Gram-negative Bacteria), cytosol)
   enzyme: ferrochelatase, encoded by Ca_19346, Ca_14298, Ca_14370, Ca_15999, Ca_28800

Genes (12): Ca_13220, Ca_01795, Ca_03215, Ca_25725, Ca_08208, Ca_28747, Ca_16992, Ca_19346, Ca_14298, Ca_14370, Ca_15999, Ca_28800

The pathway described above is: heme b biosynthesis I (aerobic)

Identifier: HEME-BIOSYNTHESIS-II
Pathway class: Heme b Biosynthesis
Part of: superpathay of heme b biosynthesis from glutamate
Linked pathways: heme b -> protoheme + (2E,6E)-farnesyl diphosphate + H2O => ferroheme o + diphosphate; uroporphyrinogen-III -> tetrapyrrole biosynthesis I (from glutamate)
Evidence in the reference record: experimental

Summary (from the reference record of this pathway):
General background: Heme (protoheme, heme b) is an iron-containing prosthetic group found in many essential proteins including cytochromes and heme-containing globins. It is a porphyrin member of the cyclic tetrapyrroles. It is biosynthesized as protoheme, but different derivatives of protoheme can be formed that differ in modifications to the porphyrin ring, including how it is bound to the protein, such as for instance in heme o or heme d. The protoheme biosynthetic pathway shown here for plants is generally found in archae and some bacteria (including ECOLI) [PMID 13680202] [PMID 12177321] [PMID 16093570]. In all these organisms the tetrapyrrole biosynthesis pathway starts with glutamate (see tetrapyrrole biosynthesis I (from glutamate)). Plants biosynthesize heme and compounds derived from heme via glutamate for various biological functions such as photosynthetic and respiratory cytochromes (energy transduction), oxidases (catalase, peroxidase) employed for scavenging reactive oxygen species (ROS), hemoglobin including leghemoglobin (oxygen homeostasis) and cytochrome P450 for the production of specialized (secondary) metabolites [PMID 17416636]. There is a similar pathway for the biosynthesis of heme in E.coli and several other species of bacteria. However, it includes an enzyme, anaerobic coproporphyrinogen III oxidase (EC 1.3.99.22), that can catalyze the transition from coproporphyrinogen III to protoporphyrinogen IX without the need for molecular oxygen. This enzyme is found in many bacteria, but does not appear to be present in archaea or eukarya (the only reference for the enzyme in a eukaryote is in the organism Tetrahymena thermophila, but this finding is based on sequence analysis alone, and has not been verified biochemically) [PMID 12114526]. About the pathway: There are several branchpoints along the way from glutamate to heme that give rise to various other essential, structural related compounds of heme. One branch point at uroporphyrinogen-III leads to biosynthesis of siroheme (see siroheme biosynthesis), a heme-like prosthetic group that is found in only two but indispensable plant enzymes, sulfite and nitrite reductases [PMID 9006913]. A second branch point at protoporphyrin IX leads to biosynthesis of chlorophyll in plants (see 3,8-divinyl-chlorophyllide a biosynthesis I (aerobic, light-dependent)) and bacteriochlorophyll in photosynthetic bacteria. Two enzymes at that branchpoint, i.e. ferrochelatase [PMID 17416636] and Mg-chelatase decide whether protoporphyrin IX is channeled towards Mg-containing chlorophyllides or Fe-containing hemes. The two ferrochelatases (FC1 and FC2) found in Arabidopsis thaliana have been identified and characterized. The difference in expression pattern and localization between the two ferrochelatases has been interpreted as a division of the corresponding function. FC1 has been shown to be co-expressed with the entry enzyme of the tetrapyrrole biosynthesis I (from glutamate), i.e. glutamyl-tRNA reductase (HEMA2) and is involved under normal conditions in heme biosynthesis in non-photosynthetic tissues. However, under oxidative stress, FC1 together with HEMA2 is induced in photosynthetic tissues and contributes to heme supply for defensive hemoproteins such as cytochrome P450's. The other cooperative pair, i.e. FC2 and HEMA1 is involved under normal conditions in heme biosynthesis in photosynthetic tissues [PMID 17416636]. Two more enzymes involved in the heme biosynthesis have been characterized in Arabidopsis thaliana so far. Coproporphyrinogen III oxidase, which forms protoporphyrinogen IX by oxidative decarboxylation and protoporphyrinogen oxidase generating protoporphyrin IX the aforementioned branchpoint compound of the pathway [PMID 8982084].
